A KEGG organism pathway
Organism: Aequorivita marisscotiae (Prokaryotes > Bacteria > Bacteroidota > Aequorivita)
Genes are placed on KEGG's reference pathway by orthology. The organism may not use every step.
Only part of this genome's gene assignments is listed here.

Reaction sequence 1 (genes listed for only part of it)
Step 1: Nitrate <=> Nitrite. Reaction R00798.
Step 2: Nitrite => Nitric oxide. Nitric oxide + H2O + Ferricytochrome c <=> Nitrite + Ferrocytochrome c + H+ (R00783, EC 1.7.2.1). Catalysed by nitrite reductase (NO-forming): nirK (QCQ61_10595). Alternatively: Nitric oxide + H2O + Oxidized azurin <=> Nitrite + Reduced azurin + H+ (R00785, EC 1.7.2.1). Catalysed by nitrite reductase (NO-forming): nirK.
Step 3: Nitric oxide => Nitrous oxide. Reaction R00294.
Step 4: Nitrous oxide => Nitrogen. Nitrogen + 2 Ferricytochrome c + H2O <=> Nitrous oxide + 2 Ferrocytochrome c + 2 H+ (R02804, EC 1.7.2.4). Catalysed by nitrous-oxide reductase: nosZ (QCQ61_10370).

Further reactions
L-Glutamate <=> Ammonia. L-Glutamate + NADP+ + H2O <=> 2-Oxoglutarate + Ammonia + NADPH + H+ (R00248, EC 1.4.1.4). Catalysed by glutamate dehydrogenase (NADP+): gdhA (QCQ61_04225).

Name of this pathway: Nitrogen metabolism - Aequorivita marisscotiae
KEGG pathway aequ00910
Class: Metabolism > Energy metabolism

The biological process of the nitrogen cycle is a complex interplay among different microorganisms catalyzing different reactions, where nitrogen is found in various oxidation states ranging from +5 in nitrate to -3 in ammonia. The core nitrogen cycle involves four reduction pathways and two oxidation pathways. Nitrogen fixation is the process of reducing atmospheric molecular nitrogen to ammonia, a biologically useful reduced form incorporated into amino acids and other vital compounds. The ability of fixing atmospheric nitrogen by the nitrogenase enzyme complex is present in restricted prokaryotes (diazotrophs). The other reduction pathways are assimilatory nitrate reduction and dissimilatory nitrate reduction both for conversion to ammonia, and denitrification. Denitrification is a respiration in which nitrate or nitrite is reduced as a terminal electron acceptor under low oxygen or anoxic conditions, producing gaseous nitrogen compounds (N2, NO and N2O) to the atmosphere. The two oxidation pathways are nitrification and anaerobic ammonium oxidation (anammox). Nitrification is the oxidation of ammonia (NH3) with oxygen into nitrite followed by the oxidation of nitrite into nitrate. The first step is performed by ammonia-oxidizing microorganisms (e.g., Nitrosomonas and Nitrosococcus) and the second step by nitrite-oxidizing microorganisms (e.g., Nitrobacter). Anammox is a biochemical process of oxidizing ammonium (NH4+) into dinitrogen gas (N2) using nitrite as an electron acceptor. It occurs in the anammoxosome, a membrane bound compartment inside the cytoplasm, of anammox bacteria (e.g., Planctomycetes).
